A KEGG organism pathway
Organism: Macrococcus brunensis (Prokaryotes > Bacteria > Bacilli > Macrococcus)
Projected from a reference pathway through KEGG orthologs, so not all of it need apply to this organism.

[Genes]
MGG13_03195: undecaprenyl/decaprenyl-phosphate alpha-N-acetylglucosaminyl 1-phosphate transferase [K02851; EC 2.7.8.33, 2.7.8.35]

The pathway described above: O-Antigen repeat unit biosynthesis - Macrococcus brunensis
KEGG pathway mbru00542
Class: Metabolism > Glycan biosynthesis and metabolism
